Two-component system - Candidatus Karelsulcia muelleri DMIN
KEGG pathway smh02020
Organism: Candidatus Karelsulcia muelleri DMIN (Prokaryotes > Bacteria > Bacteroidota > Karelsulcia)
Derived from the reference map by orthology, which does not show that the pathway is active here.
Class: Environmental Information Processing > Signal transduction

Two-component signal transduction systems enable bacteria to sense, respond, and adapt to changes in their environment or in their intracellular state. Each two-component system consists of a sensor protein-histidine kinase (HK) and a response regulator (RR). In the prototypical two-component pathway, the sensor HK phosphorylates its own conserved His residue in response to a signal(s) in the environment. Subsequently, the phosphoryl group of HK is transferred onto a specific Asp residue on the RR. The activated RR can then effect changes in cellular physiology, often by regulating gene expression. Two-component pathways thus often enable cells to sense and respond to stimuli by inducing changes in transcription.

[Genes]
DMIN_01440: cytochrome c oxidase, cbb3-type, subunit I/cytochrome c oxidase, cbb3-type, subunit II [K15862; EC 7.1.1.9]
DMIN_01430: Cytochrome c, mono- and diheme variant [K00406]
